Trehalose biosynthesis in Corynebacterium phocae

Class: Glycan biosynthesis. Proteins placed by automatic annotation (unreviewed entries).

Member: trehalose-phosphatase (EC 3.1.3.12). Genes: CPHO_02235 (A0A1L7D1I4)
  alpha,alpha-trehalose 6-phosphate + H2O = alpha,alpha-trehalose + phosphate [RHEA:23420]
